MapMan bin: Coenzyme metabolism > iron-sulfur cluster assembly machinery > plastidial SUF system > transfer phase > redox-dependent regulator (BolA2)
Species: Citrus clementina
Database: MapMan bin assignment (PLAZA 5.0)
Identifier: 7.11.1.2.6
Parent bin: Coenzyme metabolism > iron-sulfur cluster assembly machinery > plastidial SUF system > transfer phase

Genes assigned to this bin (1):
- LOC18036158 (protein BOLA2)
